One subsystem of EMBL GEMs Pseudaminobacter manganicus JH 7, a genome-scale metabolic model of Pseudaminobacter manganicus JH 7: 3 reactions and 3 genes.
The model file names no subsystems; reactions are grouped by the subsystem or pathway that their identifiers have in BiGG, VMH, KEGG or MetaCyc, so a group may be only a fragment of its pathway.

1. ACP1 FMN, EC 3.1.3.2
   FMN + H2O → Phosphate + Riboflavin  (cytosol)
   Genes: WP_080917552.1

2. GTP cyclohydrolase II
   GTP + 3 H2O → Formate + 2 H+ + Diphosphate + 2 5 Diamino 6 hydroxy 4 5 phosphoribosylamino pyrimidine  (cytosol)
   Genes: WP_080920296.1

3. Diaminohydroxyphosphoribosylaminopyrimidine deaminase
   H+ + H2O + 2 5 Diamino 6 hydroxy 4 5 phosphoribosylamino pyrimidine → 5-Amino-6-(5'-phosphoribosylamino)uracil + Ammonium  (cytosol)
   Genes: WP_080917812.1

Subsystem: Riboflavin metabolism